Pathway: Peptidoglycan biosynthesis - Swingsia samuiensis
KEGG pathway ssam00550
Organism: Swingsia samuiensis (Prokaryotes > Bacteria > Alphaproteobacteria > Swingsia)
Derived from the reference map by orthology, which does not show that the pathway is active here.
Class: Metabolism > Glycan biosynthesis and metabolism

Peptidoglycan is a macromolecule made of long aminosugar strands cross-linked by short peptides. It forms the cell wall in bacteria surrounding the cytoplasmic membrane. The glycan strands are typically comprised of repeating N-acetylglucosamine (GlcNAc) and N-acetylmuramic acid (MurNAc) disaccharides. Each MurNAc is linked to a peptide of three to five amino acid residues. Disaccharide subunits are first assembled on the cytoplasmic side of the bacterial membrane on a polyisoprenoid anchor (lipid I and II). Polymerization of disaccharide subunits by transglycosylases and cross-linking of glycan strands by transpeptidases occur on the other side of the membrane. Bacterial cell wall biosynthesis inhibitors form a major class of antibiotics.

Reactions
- UDP-N-acetyl-alpha-D-glucosamine => UDP-N-acetyl-3-(1-carboxyvinyl)-D-glucosamine. Phosphoenolpyruvate + UDP-N-acetyl-alpha-D-glucosamine <=> UDP-N-acetyl-3-(1-carboxyvinyl)-D-glucosamine + Orthophosphate (R00660, EC 2.5.1.7). Catalysed by UDP-N-acetylglucosamine 1-carboxyvinyltransferase: murA (E3D00_05180).
- UDP-N-acetyl-3-(1-carboxyvinyl)-D-glucosamine => UDP-N-acetylmuramate. UDP-N-acetylmuramate + NAD+ <=> UDP-N-acetyl-3-(1-carboxyvinyl)-D-glucosamine + NADH + H+ (R03191, EC 1.3.1.98). Catalysed by UDP-N-acetylmuramate dehydrogenase: murB (E3D00_00825).
- UDP-N-acetylmuramate => UDP-N-acetylmuramoyl-L-alanine. ATP + UDP-N-acetylmuramate + L-Alanine <=> ADP + Orthophosphate + UDP-N-acetylmuramoyl-L-alanine (R03193, EC 6.3.2.8). Catalysed by UDP-N-acetylmuramate--alanine ligase: E3D00_00820.
- UDP-N-acetylmuramoyl-L-alanine => UDP-N-acetylmuramoyl-L-alanyl-D-glutamate. ATP + UDP-N-acetylmuramoyl-L-alanine + D-Glutamate <=> ADP + Orthophosphate + UDP-N-acetylmuramoyl-L-alanyl-D-glutamate (R02783, EC 6.3.2.9). Catalysed by UDP-N-acetylmuramoylalanine--D-glutamate ligase: murD (E3D00_00805).
- UDP-N-acetylmuramoyl-L-alanyl-gamma-D-glutamyl-L-lysine + D-Alanyl-D-alanine => UDPMurNAc(oyl-L-Ala-D-gamma-Glu-L-Lys-D-Ala-D-Ala). ATP + UDP-N-acetylmuramoyl-L-alanyl-gamma-D-glutamyl-L-lysine + D-Alanyl-D-alanine <=> ADP + Orthophosphate + UDPMurNAc(oyl-L-Ala-D-gamma-Glu-L-Lys-D-Ala-D-Ala) (R04573, EC 6.3.2.10). Catalysed by UDP-N-acetylmuramoyl-tripeptide--D-alanyl-D-alanine ligase: E3D00_00795.
- UDPMurNAc(oyl-L-Ala-D-gamma-Glu-L-Lys-D-Ala-D-Ala) + di-trans,poly-cis-Undecaprenyl phosphate => MurAc(oyl-L-Ala-D-gamma-Glu-L-Lys-D-Ala-D-Ala)-diphospho-undecaprenol. UDPMurNAc(oyl-L-Ala-D-gamma-Glu-L-Lys-D-Ala-D-Ala) + di-trans,poly-cis-Undecaprenyl phosphate <=> UMP + MurAc(oyl-L-Ala-D-gamma-Glu-L-Lys-D-Ala-D-Ala)-diphospho-undecaprenol (R05629, EC 2.7.8.13). Catalysed by phospho-N-acetylmuramoyl-pentapeptide-transferase: E3D00_00800.
- MurAc(oyl-L-Ala-D-gamma-Glu-L-Lys-D-Ala-D-Ala)-diphospho-undecaprenol => Undecaprenyl-diphospho-N-acetylmuramoyl-(N-acetylglucosamine)-L-alanyl-gamma-D-glutamyl-L-lysyl-D-alanyl-D-alanine. MurAc(oyl-L-Ala-D-gamma-Glu-L-Lys-D-Ala-D-Ala)-diphospho-undecaprenol + UDP-N-acetyl-alpha-D-glucosamine <=> Undecaprenyl-diphospho-N-acetylmuramoyl-(N-acetylglucosamine)-L-alanyl-gamma-D-glutamyl-L-lysyl-D-alanyl-D-alanine + UDP (R05662, EC 2.4.1.227). Catalysed by UDP-N-acetylglucosamine--N-acetylmuramyl-(pentapeptide) pyrophosphoryl-undecaprenol N-acetylglucosamine transferase: murG (E3D00_00815).
- UDP-N-acetylmuramoyl-L-alanyl-D-glutamate => UDP-N-acetylmuramoyl-L-alanyl-gamma-D-glutamyl-meso-2,6-diaminopimelate. ATP + UDP-N-acetylmuramoyl-L-alanyl-D-glutamate + meso-2,6-Diaminoheptanedioate <=> ADP + Orthophosphate + UDP-N-acetylmuramoyl-L-alanyl-gamma-D-glutamyl-meso-2,6-diaminopimelate (R02788, EC 6.3.2.13). Catalysed by UDP-N-acetylmuramoyl-L-alanyl-D-glutamate--2,6-diaminopimelate ligase: E3D00_00790.
- UDP-N-acetylmuramoyl-L-alanyl-gamma-D-glutamyl-meso-2,6-diaminopimelate + D-Alanyl-D-alanine => UDP-N-acetylmuramoyl-L-alanyl-D-glutamyl-6-carboxy-L-lysyl-D-alanyl-D-alanine. ATP + UDP-N-acetylmuramoyl-L-alanyl-gamma-D-glutamyl-meso-2,6-diaminopimelate + D-Alanyl-D-alanine <=> ADP + Orthophosphate + UDP-N-acetylmuramoyl-L-alanyl-D-glutamyl-6-carboxy-L-lysyl-D-alanyl-D-alanine (R04617, EC 6.3.2.10). Catalysed by UDP-N-acetylmuramoyl-tripeptide--D-alanyl-D-alanine ligase: E3D00_00795.
- UDP-N-acetylmuramoyl-L-alanyl-D-glutamyl-6-carboxy-L-lysyl-D-alanyl-D-alanine + di-trans,poly-cis-Undecaprenyl phosphate => Undecaprenyl-diphospho-N-acetylmuramoyl-L-alanyl-D-glutamyl-meso-2,6-diaminopimeloyl-D-alanyl-D-alanine. UDP-N-acetylmuramoyl-L-alanyl-D-glutamyl-6-carboxy-L-lysyl-D-alanyl-D-alanine + di-trans,poly-cis-Undecaprenyl phosphate <=> UMP + Undecaprenyl-diphospho-N-acetylmuramoyl-L-alanyl-D-glutamyl-meso-2,6-diaminopimeloyl-D-alanyl-D-alanine (R05630, EC 2.7.8.13). Catalysed by phospho-N-acetylmuramoyl-pentapeptide-transferase: E3D00_00800.
- Undecaprenyl-diphospho-N-acetylmuramoyl-L-alanyl-D-glutamyl-meso-2,6-diaminopimeloyl-D-alanyl-D-alanine => Undecaprenyl-diphospho-N-acetylmuramoyl-(N-acetylglucosamine)-L-alanyl-D-glutamyl-meso-2,6-diaminopimeloyl-D-alanyl-D-alanine. Undecaprenyl-diphospho-N-acetylmuramoyl-L-alanyl-D-glutamyl-meso-2,6-diaminopimeloyl-D-alanyl-D-alanine + UDP-N-acetyl-alpha-D-glucosamine <=> Undecaprenyl-diphospho-N-acetylmuramoyl-(N-acetylglucosamine)-L-alanyl-D-glutamyl-meso-2,6-diaminopimeloyl-D-alanyl-D-alanine + UDP (R05032, EC 2.4.1.227). Catalysed by UDP-N-acetylglucosamine--N-acetylmuramyl-(pentapeptide) pyrophosphoryl-undecaprenol N-acetylglucosamine transferase: murG.
- UDP-N-acetyl-3-(1-carboxyvinyl)-D-glucosamine => UDP-N-acetylmuramate. UDP-N-acetylmuramate + NADP+ <=> UDP-N-acetyl-3-(1-carboxyvinyl)-D-glucosamine + NADPH + H+ (R03192, EC 1.3.1.98). Catalysed by UDP-N-acetylmuramate dehydrogenase: murB.
- D-Alanine <=> D-Alanyl-D-alanine. ATP + 2 D-Alanine <=> ADP + Orthophosphate + D-Alanyl-D-alanine (R01150, EC 6.3.2.4). Catalysed by D-alanine-D-alanine ligase: E3D00_00830.
- trans,trans-Farnesyl diphosphate => di-trans,poly-cis-Undecaprenyl diphosphate. trans,trans-Farnesyl diphosphate + 8 Isopentenyl diphosphate <=> di-trans,poly-cis-Undecaprenyl diphosphate + 8 Diphosphate (R06447, EC 2.5.1.31). Catalysed by undecaprenyl diphosphate synthase: uppS (E3D00_08070).
- di-trans,poly-cis-Undecaprenyl diphosphate => di-trans,poly-cis-Undecaprenyl phosphate. di-trans,poly-cis-Undecaprenyl diphosphate + H2O <=> di-trans,poly-cis-Undecaprenyl phosphate + Orthophosphate (R05627, EC 3.6.1.27). Catalysed by undecaprenyl-diphosphatase: E3D00_00135.

Other genes on the map
- E3D00_03410: PBP1A family penicillin-binding protein [K05366; EC 2.4.99.28, 3.4.16.4]
- pbpC (E3D00_04975): penicillin-binding protein 1C [K05367; EC 2.4.99.28]
- mrdA (E3D00_07725): penicillin-binding protein 2 [K05515; EC 3.4.16.4]
- E3D00_00785: penicillin-binding protein 2 [K03587; EC 3.4.16.4]
- E3D00_00105: D-alanyl-D-alanine carboxypeptidase [K07258; EC 3.4.16.4]
